Leukocyte transendothelial migration - Arvicola amphibius (Eurasian water vole)
KEGG pathway aamp04670
Organism: Arvicola amphibius (Eurasian water vole) (Eukaryotes > Animals > Mammals > Rodents)
Derived from the reference map by orthology, which does not show that the pathway is active here.
Class: Organismal Systems > Immune system

Leukocyte migaration from the blood into tissues is vital for immune surveillance and inflammation. During this diapedesis of leukocytes, the leukocytes bind to endothelial cell adhesion molecules (CAM) and then migrate across the vascular endothelium. A leukocyte adherent to CAMs on the endothelial cells moves forward by leading-edge protrusion and retraction of its tail. In this process, alphaL /beta2 integrin activates through Vav1, RhoA, which subsequently activates the kinase p160ROCK. ROCK activation leads to MLC phosphorylation, resulting in retraction of the actin cytoskeleton. Moreover, Leukocytes activate endothelial cell signals that stimulate endothelial cell retraction during localized dissociation of the endothelial cell junctions. ICAM-1-mediated signals activate an endothelial cell calcium flux and PKC, which are required for ICAM-1 dependent leukocyte migration. VCAM-1 is involved in the opening of the "endothelial passage" through which leukocytes can extravasate. In this regard, VCAM-1 ligation induces NADPH oxidase activation and the production of reactive oxygen species (ROS) in a Rac-mediated manner, with subsequent activation of matrix metallopoteinases and loss of VE-cadherin-mediated adhesion.

[Interactions and regulation (reference wiring, genes placed by orthology)]
* Rapgef4/Rapgef3 activates the complex of Rap1a/Rap1b + Rassf5.
* The complex of Rap1a/Rap1b + Rassf5 activates the complex of Itgb1 + Itga4, the complex of Itgal + Itgb2/119824975 [ITGB2] and the complex of Itgam + Itgb2/119824975 [ITGB2].
* The complex of Itgal + Itgb2/119824975 [ITGB2] activates Vav3/Vav1/Vav2.
* The complex of Itgal + Itgb2/119824975 [ITGB2] acts indirectly on Ptk2b.
* Vav3/Vav1/Vav2 activates Rhoa/119807840 [RHOA].
* Rhoa/119807840 [RHOA] activates Rock1/Rock2.
* Rock1/Rock2 activates Myl2 group (Myl2, Myl7, Myl9, Myl10, Myl12b, Myl11, 119803849 [MYL12], 119822975 [MYL12]).
* Ptk2b acts indirectly on Vav3/Vav1/Vav2.
* Vav3/Vav1/Vav2 activates Rac2, Cdc42/119806427 [CDC42] and Rac1/119814535 [RAC1].
* Jam3 binds the complex of Itgb2/119824975 [ITGB2] + Itgam.
* F11r binds the complex of Itgb2/119824975 [ITGB2] + Itgal.
* Vcam1 binds the complex of Itgb1 + Itga4 and Msn/Ezr.
* Vcam1 acts indirectly on Pik3cb group (Pik3cb, Pik3cd, Pik3ca, Pik3r1, Pik3r2, 119817743 [PIK3R1_2_3]).
* Msn/Ezr acts indirectly on Actg1/Actb.
* Pik3cb group acts indirectly on Rac1/119814535 [RAC1].
* Rac1/119814535 [RAC1] activates the complex of Cybb + 119802000 [CYBA] + Ncf2 + Ncf1 + Ncf4.
* Msn/Ezr binds Icam1.
* Icam1 binds the complex of Itgal + Itgb2/119824975 [ITGB2].
* Icam1 activates Plcg1/Plcg2.
* Icam1 acts indirectly on Rhoa/119807840 [RHOA].
* Rhoa/119807840 [RHOA] acts indirectly on Ptk2, Pxn and Bcar1.
* Rock1/Rock2 activates Myl2 group by phosphorylation.
* Myl2 group activates Actg1/Actb.
* Actg1/Actb binds Ctnna2/Ctnna1/Ctnna3.
* Ctnna2/Ctnna1/Ctnna3 binds Ctnnb1.
* Thy1 binds the complex of Itgam + Itgb2/119824975 [ITGB2].
* Thy1 inhibits Arhgap35/Arhgap5.
* Arhgap35/Arhgap5 inhibits Rhoa/119807840 [RHOA].
* Cxcl12 binds Cxcr4.
* Cxcr4 binds Gnai3 group (Gnai3, Gnai1, Gnai2, 119804038 [GNAI]).
* Cxcr4 acts indirectly on Ptk2b.
* Gnai3 group activates Pik3cb group.
* Pik3cb group activates Itk/Txk.
* Itk/Txk activates Vav3/Vav1/Vav2.
* Jam2 binds the complex of Itgb1 + Itga4.
* Cd99l2/Cd99 binds Cd99l2/Cd99.
* Pecam1 binds Ctnnb1.
* Pecam1 dissociates from Pecam1.
* Prkca/Prkcb/Prkcg acts indirectly on Ptk2, Pxn and Bcar1.
* Rap1a/Rap1b inhibits Rhoa/119807840 [RHOA] and Sipa1.
* Rap1a/Rap1b binds Afdn.
* Cldn10 group (Cldn10, Cldn12, Cldn2, Cldn25, Cldn18, Cldn23, Cldn6, Cldn9, Cldn7, Cldn19, Cldn20, Cldn1, Cldn4, Cldn8, Cldn5, Cldn15, Cldn14, Cldn16, Cldn17, Cldn11, Ocln, Esam, 119804293 [CLDN], 119804295 [CLDN], 119804534 [CLDN], 119804911 [CLDN], 119804913 [CLDN], 119804914 [CLDN], 119804916 [CLDN], 119804917 [CLDN], 119804919 [CLDN], 119813198 [CLDN], 119813487 [CLDN], 119825091 [CLDN]) binds Cldn10 group.
* Cdh5 binds Ctnnd1 and Ctnnb1.
* Cdh5 dissociates from Cdh5.

[Genes]
* Pik3cb (119810503): phosphatidylinositol 4,5-bisphosphate 3-kinase catalytic subunit beta isoform isoform X1 [K00922; EC 2.7.1.153]
* Pik3cd (119816315): phosphatidylinositol 4,5-bisphosphate 3-kinase catalytic subunit delta isoform isoform X1 [K00922; EC 2.7.1.153]
* Pik3ca (119826317): LOW QUALITY PROTEIN: phosphatidylinositol 4,5-bisphosphate 3-kinase catalytic subunit alpha isoform [K00922; EC 2.7.1.153]
* Plcg1 (119814207): 1-phosphatidylinositol 4,5-bisphosphate phosphodiesterase gamma-1 isoform X1 [K01116; EC 3.1.4.11]
* Mmp2 (119802075): 72 kDa type IV collagenase isoform X1 [K01398; EC 3.4.24.24]
* Mmp9 (119815014): matrix metalloproteinase-9 [K01403; EC 3.4.24.35]
* Ctnnb1 (119808978): catenin beta-1 [K02105]
* Pik3r1 (119808979): phosphatidylinositol 3-kinase regulatory subunit alpha isoform X1 [K02649]
* Pik3r2 (119812102): phosphatidylinositol 3-kinase regulatory subunit beta [K02649]
* 119817743: phosphoinositide-3-kinase regulatory subunit alpha/beta/delta [K02649]
* Prkca (119812144): protein kinase C alpha type [K02677; EC 2.7.11.13]
* Cxcr4 (119827638): C-X-C chemokine receptor type 4 [K04189]
* Rapgef4 (119819683): Rap guanine nucleotide exchange factor 4 [K04351]
* Rap1a (119800929): ras-related protein Rap-1A [K04353]
* 119814535: Ras-related C3 botulinum toxin substrate 1 [K04392]
* Rac1 (119824999): ras-related C3 botulinum toxin substrate 1 isoform X1 [K04392]
* 119806427: cell division control protein 42 homolog [K04393]
* Cdc42 (119816496): cell division control protein 42 homolog [K04393]
* Mapk11 (119822988): mitogen-activated protein kinase 11 [K04441; EC 2.7.11.24]
* Mapk12 (119823276): mitogen-activated protein kinase 12 [K04441; EC 2.7.11.24]
* Mapk13 (119823839): mitogen-activated protein kinase 13 isoform X1 [K04441; EC 2.7.11.24]
* Mapk14 (119823840): mitogen-activated protein kinase 14 isoform X1 [K04441; EC 2.7.11.24]
* 119807840: Ras homolog gene family, member A [K04513]
* Rhoa (119810493): transforming protein RhoA [K04513]
* Rock1 (119814203): rho-associated protein kinase 1 isoform X1 [K04514; EC 2.7.11.39]
* Gnai3 (119800621): guanine nucleotide-binding protein G(i) subunit alpha-3 [K04630]
* Gnai1 (119803872): guanine nucleotide-binding protein G(i) subunit alpha-1 isoform X1 [K04630]
* 119804038: guanine nucleotide-binding protein G(i) subunit alpha-2-like [K04630]
* Gnai2 (119809628): guanine nucleotide-binding protein G(i) subunit alpha-2 [K04630]
* Ctnnd1 (119818829): catenin (cadherin-associated protein), delta 1 [K05690]
* Ctnna2 (119806837): catenin alpha-2 isoform X1 [K05691]
* Ctnna1 (119814100): catenin alpha-1 [K05691]
* Ctnna3 (119822763): catenin alpha-3 [K05691]
* Actg1 (119811081): actin, cytoplasmic 2 [K05692]
* Actb (119825660): actin, cytoplasmic 1 [K05692]
* Actn1 (119818917): alpha-actinin-1 isoform X1 [K05699]
* Actn4 (119820444): alpha-actinin-4 [K05699]
* Vcl (119799742): vinculin isoform X1 [K05700]
* Afdn (119820228): LOW QUALITY PROTEIN: afadin [K05702]
* Itgal (119799932): integrin alpha L [K05718]
* Itgb1 (119802025): integrin beta-1 [K05719]
* Ptk2 (119823930): focal adhesion kinase 1 isoform X1 [K05725; EC 2.7.10.2]
* Bcar1 (119802091): breast cancer anti-estrogen resistance protein 1 isoform X1 [K05726]
* Vav3 (119800879): guanine nucleotide exchange factor VAV3 [K05730]
* Vav1 (119812605): proto-oncogene vav [K05730]
* Vav2 (119818632): guanine nucleotide exchange factor VAV2 isoform X1 [K05730]
* Arhgap35 (119820528): rho GTPase-activating protein 35 [K05732]
* Pxn (119824800): paxillin isoform X1 [K05760]
* Msn (119804653): moesin [K05763]
* Plcg2 (119801950): 1-phosphatidylinositol 4,5-bisphosphate phosphodiesterase gamma-2 [K05859; EC 3.1.4.11]
* Ptk2b (119799720): protein-tyrosine kinase 2-beta isoform X1 [K05871; EC 2.7.10.2]
* Cldn10 (119800358): claudin-10 isoform X1 [K06087]
* Cldn12 (119804018): claudin-12 [K06087]
* 119804293: claudin-34-like [K06087]
* 119804295: claudin-34-like [K06087]
* 119804534: claudin-34-like [K06087]
* 119804911: claudin-34-like [K06087]
* 119804913: claudin-34-like [K06087]
* 119804914: claudin-34-like [K06087]
* 119804916: claudin-34-like [K06087]
* 119804917: claudin-34-like [K06087]
* 119804919: claudin-34-like [K06087]
* Cldn2 (119805380): claudin-2 isoform X1 [K06087]
* Cldn25 (119808693): putative claudin-25 [K06087]
* Cldn18 (119810682): claudin-18 isoform X1 [K06087]
* Cldn23 (119811089): claudin-23 [K06087]
* Cldn6 (119812049): claudin-6 [K06087]
* Cldn9 (119812050): claudin-9 [K06087]
* Cldn7 (119812995): claudin-7 [K06087]
* 119813198: claudin-22 [K06087]
* 119813487: claudin-22-like [K06087]
* Cldn19 (119817503): claudin-19 [K06087]
* Cldn20 (119820483): claudin-20 [K06087]
* Cldn1 (119824826): claudin-1 [K06087]
* 119825091: claudin-3 [K06087]
* Cldn4 (119825127): claudin-4 isoform X1 [K06087]
* Cldn8 (119825276): claudin-8 [K06087]
* Cldn5 (119825342): claudin-5 [K06087]
* Cldn15 (119825584): claudin-15 [K06087]
* Cldn14 (119825671): claudin-14 [K06087]
* Cldn16 (119825704): claudin-16 [K06087]
* Cldn17 (119825783): claudin-17 [K06087]
* Cldn11 (119826848): claudin-11 [K06087]
* Ocln (119809581): occludin [K06088]
* F11r (119827788): junctional adhesion molecule A [K06089]
* Vasp (119821529): vasodilator-stimulated phosphoprotein isoform X1 [K06274]
* Itgam (119826789): LOW QUALITY PROTEIN: integrin alpha-M [K06461]
* Itgb2 (119823937): integrin beta 2 [K06464]
* 119824975: integrin beta 2 [K06464]
* Pecam1 (119811768): platelet/endothelial cell adhesion molecule [K06471]
* Itga4 (119819439): integrin alpha-4 [K06483]
* Icam1 (119810539): intercellular adhesion molecule 1 [K06490]
* Thy1 (119809956): Thy-1 cell surface antigen [K06514]
* Cd99l2 (119805134): CD99 antigen [K06520]
* Cd99 (119805739): CD99 antigen [K06520]
* Vcam1 (119801321): vascular cell adhesion protein 1 [K06527]
* Cdh5 (119802228): cadherin 5, type 2, VE-cadherin [K06533]
* Jam2 (119825392): junctional adhesion molecule B [K06735]
* Jam3 (119810645): junctional adhesion molecule C isoform X1 [K06785]
* Esam (119810765): endothelial cell adhesion molecule [K06787]
* 119805816: LOW QUALITY PROTEIN: tyrosine-protein phosphatase non-receptor type 11-like [K07293; EC 3.1.3.48]
* 119805822: tyrosine-protein phosphatase non-receptor type 11-like [K07293; EC 3.1.3.48]
* 119805823: tyrosine-protein phosphatase non-receptor type 11-like [K07293; EC 3.1.3.48]
* 119805839: tyrosine-protein phosphatase non-receptor type 11-like [K07293; EC 3.1.3.48]
* 119805847: LOW QUALITY PROTEIN: tyrosine-protein phosphatase non-receptor type 11-like [K07293; EC 3.1.3.48]
* 119805907: LOW QUALITY PROTEIN: tyrosine-protein phosphatase non-receptor type 11-like [K07293; EC 3.1.3.48]
* 119819932: LOW QUALITY PROTEIN: tyrosine-protein phosphatase non-receptor type 11-like [K07293; EC 3.1.3.48]
* Ptpn11 (119824805): tyrosine-protein phosphatase non-receptor type 11 isoform X1 [K07293; EC 3.1.3.48]
* Itk (119812250): IL2-inducible T-cell kinase [K07363; EC 2.7.10.2]
* Rap1b (119803252): ras-related protein Rap-1b [K07836]
* Rac2 (119822752): ras-related C3 botulinum toxin substrate 2 [K07860]
* Rhoh (119823902): Ras homolog gene family, member H [K07873]
* Ezr (119820592): ezrin [K08007]
* 119802000: cytochrome b-245, alpha polypeptide [K08009]
* Ncf2 (119827668): neutrophil cytosol factor 2 isoform X1 [K08010]
* Ncf1 (119825197): LOW QUALITY PROTEIN: neutrophil cytosol factor 1 [K08011]
* Ncf4 (119824015): neutrophil cytosol factor 4 [K08012]
* Sipa1 (119814305): signal-induced proliferation-associated gene 1 [K08013]
* Rapgef3 (119823360): Rap guanine nucleotide exchange factor 3 [K08014]
* Rassf5 (119827913): ras association domain-containing protein 5 isoform X1 [K08015]
* Txk (119818328): tyrosine-protein kinase TXK [K08016; EC 2.7.10.2]
* Cxcl12 (119806470): stromal cell-derived factor 1 isoform X1 [K10031]
* Myl2 (119825182): myosin regulatory light chain 2, ventricular/cardiac muscle isoform isoform X1 [K10351]
* Myl7 (119827633): myosin regulatory light chain 2, atrial isoform [K12754]
* Myl9 (119814192): myosin regulatory light polypeptide 9 isoform X1 [K12755]
* Myl10 (119824345): LOW QUALITY PROTEIN: myosin regulatory light chain 10 [K12756]
* Myl12b (119803848): myosin regulatory light chain 12B [K12757]
* 119803849: myosin regulatory light polypeptide 9 [K12757]
* 119822975: myosin regulatory light chain 12B-like [K12757]
* Myl11 (119811883): myosin regulatory light chain 2, skeletal muscle isoform [K12758]
* Arhgap5 (119818951): LOW QUALITY PROTEIN: rho GTPase-activating protein 5 [K13709]
* Rock2 (119807701): rho-associated protein kinase 2 isoform X1 [K17388; EC 2.7.11.39]
* Prkcb (119822917): protein kinase C beta type isoform X1 [K19662; EC 2.7.11.13]
* Prkcg (119820784): protein kinase C gamma type [K19663; EC 2.7.11.13]
* Cybb (119805427): NADPH oxidase 2 [K21421; EC 1.-.-.-]
